GDP-L-galactose biosynthesis

Organism: Panicum hallii
Source: PhalliiCyc enzyme list, placed on PMN pathways by enzyme name (computationally predicted pathway/genome database)
The source copy stores no step order; order and directions below are inferred from shared metabolites.

Steps:
1. GDP-β-L-gulose <=> GDP-α-D-mannose (EC 5.1.3; RXN-7771)
   enzyme: GDP-mannose 3,5-epimerase, encoded by Pahal.6G035800, Pahal.9G249300
2. GDP-α-D-mannose <=> GDP-β-L-galactose (EC 5.1.3.18; RXN-1882)
   no enzyme is linked to this step in the database

Genes (2): Pahal.6G035800, Pahal.9G249300

Identifier: PWY-5115
Pathway class: GDP-sugar Biosynthesis
Linked pathways: GDP-α-D-mannose -> GDP-mannose biosynthesis; GDP-β-L-galactose -> L-ascorbate biosynthesis I (L-galactose pathway)
Evidence in the reference record: computational

Summary (from the reference record of this pathway):
General Information: GDP-L-galactose is a nucleotide-sugar that is used as biosynthetic precursor of L-galactosyl residues in polysaccharides and oligosaccharides in plants [PMID 15134748, 14991405]. The L-galactosyl residues of cell wall polysaccharides, as well as those of glycoproteins only represent relatively minor components of those compounds, which helps explain the relative scarcity of information available concerning their biosynthesis. Importantly, GDP-L-galactose is also used in L-ascorbate biosynthesis I (L-galactose pathway) in plants. Enzymatic steps: The key enzyme for the conversion of GDP-D-mannose to GDP-L-galactose is the bifunctional GDP-D-mannose 3",5"-epimerase (GME) which catalyzes the reversible, dual epimerization of GDP-D-mannose into both GDP-L-galactose and GDP-L-gulose [PMID 12954627, 16413588].
